Organism: Capsicum annuum
Source: MapMan bin assignment (PLAZA 5.0)

Genes assigned to this bin (1):
- CAN.G1694.1

MapMan bin: Protein translocation > nucleus > nucleocytoplasmic transport > nuclear pore complex (NPC) > linker subcomplex > scaffold nucleoporin (NUP88)
Identifier: 23.5.1.1.3.2
Parent bin: Protein translocation > nucleus > nucleocytoplasmic transport > nuclear pore complex (NPC) > linker subcomplex
